7,8-dihydroneopterin triphosphate biosynthesis in Methylobacterium nodulans ORS 2060

Class: Cofactor biosynthesis. Proteins placed by automatic annotation (unreviewed entries).

Sub-pathway: 7,8-dihydroneopterin triphosphate from GTP
Step 1 of 1: GTP cyclohydrolase I (EC 3.5.4.16). Genes: Mnod_6263 (B8IAM3), folE (Mnod_7173, B8IKC8), folE (Mnod_7919, B8IWN6)
  GTP + H2O = 7,8-dihydroneopterin 3'-triphosphate + formate + H(+) [RHEA:17473]
